Proline biosynthesis in Pyruvatibacter mobilis CGMCC 1.15125

Genome GCF_012848855.1 (Alphaproteobacteria); 4 of 4 orthologous groups present.

- ProB, Glutamate 5-kinase (COG0263; EC 2.7.2.11): HG718_RS15020 (WP_160586423.1, 400 aa)
- ProA, Gamma-glutamyl phosphate reductase (COG0014; EC 1.2.1.41): HG718_RS15015 (WP_160586422.1, 430 aa)
- ProC, Pyrroline-5-carboxylate reductase (COG0345; EC 1.5.1.2): HG718_RS02770 (WP_160589009.1, 278 aa)
- OCDMu, Ornithine cyclodeaminase (COG2423; EC 4.3.1.12): HG718_RS12065 (WP_027842962.1, 326 aa)
